Malonyl-CoA biosynthesis in Paraburkholderia acidisoli

Class: Lipid metabolism. Proteins placed by automatic annotation (unreviewed entries).

Sub-pathway: malonyl-CoA from acetyl-CoA
Step 1 of 1: biotin carboxylase (EC 6.3.4.14). Genes: accC (FAZ98_11800, A0A7Z2GIC0)
  N(6)-biotinyl-L-lysyl-[protein] + hydrogencarbonate + ATP = N(6)-carboxybiotinyl-L-lysyl-[protein] + ADP + phosphate + H(+) [RHEA:13501]
Step 1 of 1: acetyl-CoA carboxytransferase (EC 2.1.3.15). Genes: accA (FAZ98_05895, A0A7Z2GGB9), accD (FAZ98_18035, A0A7Z2GKW1)
  N(6)-carboxybiotinyl-L-lysyl-[protein] + acetyl-CoA = N(6)-biotinyl-L-lysyl-[protein] + malonyl-CoA [RHEA:54728]
